Organism: Oropetium thomaeum
Source: MapMan bin assignment (PLAZA 5.0)

Genes assigned to this bin (1):
- Ot_Chr1_g20189

MapMan bin: Protein modification > phosphorylation > CMGC protein kinase superfamily > CDK protein kinase families > protein kinase (CDKE/CDK8)
Identifier: 18.4.3.1.5
Parent bin: Protein modification > phosphorylation > CMGC protein kinase superfamily > CDK protein kinase families
